Myo-inositol degradation into acetyl-CoA in Pelosinus fermentans B4

Class: Polyol metabolism. Proteins placed by automatic annotation (unreviewed entries).

Sub-pathway: acetyl-CoA from myo-inositol
Step 1 of 7: inositol 2-dehydrogenase (EC 1.1.1.18); D-chiro-inositol 1-dehydrogenase (EC 1.1.1.369). Genes: iolG (FB4_2118, I9LIX9)
  myo-inositol + NAD(+) = scyllo-inosose + NADH + H(+) [RHEA:16949]
  1D-chiro-inositol + NAD(+) = scyllo-inosine + NADH + H(+) [RHEA:25832]
Step 2 of 7: myo-inosose-2 dehydratase (EC 4.2.1.44). Genes: iolE (FB4_2121, I9B5V1)
  scyllo-inosose = 3D-3,5/4-trihydroxycyclohexane-1,2-dione + H2O [RHEA:14065]
Step 5 of 7: 5-dehydro-2-deoxygluconokinase (EC 2.7.1.92). Genes: iolC (FB4_0357, I9B146), iolC (FB4_1410, I9L647), iolC (FB4_2518, I9LI69), iolC (FB4_2123, I9LIY3)
  5-dehydro-2-deoxy-D-gluconate + ATP = 6-phospho-5-dehydro-2-deoxy-D-gluconate + ADP + H(+) [RHEA:13497]
